AMP biosynthesis via de novo pathway in Corynebacterium argentoratense DSM 44202

Class: Purine metabolism. Proteins placed by automatic annotation (unreviewed entries).

Sub-pathway: AMP from IMP
Step 1 of 2: adenylosuccinate synthase (EC 6.3.4.4). Genes: purA (CARG_08915, U3GZD3)
  IMP + L-aspartate + GTP = N(6)-(1,2-dicarboxyethyl)-AMP + GDP + phosphate + 2 H(+) [RHEA:15753]
Step 2 of 2: adenylosuccinate lyase (EC 4.3.2.2). Genes: CARG_08505 (U3GZA7)
  (2S)-2-[5-amino-1-(5-phospho-beta-D-ribosyl)imidazole-4-carboxamido]succinate = 5-amino-1-(5-phospho-beta-D-ribosyl)imidazole-4-carboxamide + fumarate [RHEA:23920]
  N(6)-(1,2-dicarboxyethyl)-AMP = fumarate + AMP [RHEA:16853]
